MapMan bin: Photosynthesis > photophosphorylation > photosystem II > LHC-related protein groups > two-helix LHC-related protein group > SEP1 protein
Species: Arabidopsis thaliana
Database: MapMan bin assignment (Mercator4 X4, Ensembl Plants 39)
Identifier: 1.1.1.6.2.1
Parent bin: Photosynthesis > photophosphorylation > photosystem II > LHC-related protein groups > two-helix LHC-related protein group

Genes assigned to this bin (1):
- SEP1
